1973155.3 (emmamglass/bacterialvaginosis_interactions): Pantothenate and CoA biosynthesis
Organism: Gardnerella sp. DNF01162
9 reactions and 6 genes.
The model file names no subsystems; reactions are grouped by the subsystem or pathway that their identifiers have in BiGG, VMH, KEGG or MetaCyc, so a group may be only a fragment of its pathway.
The model names genes by KEGG entries, such as gva:HMPREF0424_1063. These are probably homologs, not this organism's own genes.

1. ATP:pantothenate 4'-phosphotransferase (rxn02128_c), EC 2.7.1.33, 2.7.1.34
   Pantetheine + ATP <=> Phosphopantetheine + ADP + H+  (cytosol)
   Genes: gva:HMPREF0424_1063

2. Pantetheine-Phosphate Adenylyltransferase (rxn32643_c), EC 2.7.7.3
   ATP + Phosphopantetheine => PPi + Dephospho-CoA  (cytosol)
   Genes: gva:HMPREF0424_0332

3. Dephospho-Coa Kinase (rxn33067_c), EC 2.7.1.24
   Dephospho-CoA + ATP => ADP + CoA + H+  (cytosol)
   Genes: gva:HMPREF0424_0605

4. ATP:pantothenate 4'-phosphotransferase (rxn03047_c), EC 2.7.1.33
   N-Pantothenoylcysteine + ATP <=> (R)-4'-Phosphopantothenoyl-L-cysteine + ADP + H+  (cytosol)
   Genes: gva:HMPREF0424_1063

5. Acetolactate Synthase (rxn33164_c), EC 2.2.1.6
   2 Pyruvate + H+ => ALCTT + CO2  (cytosol)
   Genes: gva:HMPREF0424_1043

6. CoA:apo-[acyl-carrier-protein] pantetheinephosphotransferase (rxn06023_c), EC 2.7.8.-, 2.7.8.7
   apo-ACP + CoA <=> Adenosine 3-5-bisphosphate + ACP  (cytosol)
   Genes: gva:HMPREF0424_1194

7. (R)-Pantoate:NADP+ 2-oxidoreductase (rxn37906_c), EC 1.1.1.169
   Pantoate + NADP <=> 2-Dehydropantoate + NADPH + H+  (cytosol)
   Genes: gva:HMPREF0424_1333

8. (R)-pantetheine amidohydrolase (rxn02130_c), EC 3.5.1.92
   H2O + Pantetheine <=> PAN + Cysteamine  (cytosol)

9. ATP:pantothenate 4'-phosphotransferase (rxn12510_c), EC 2.7.1.33
   PAN + ATP <=> 4-phosphopantothenate + ADP + H+  (cytosol)
   Genes: gva:HMPREF0424_1063

Genes: gva:HMPREF0424_1063, gva:HMPREF0424_0605, gva:HMPREF0424_1043, gva:HMPREF0424_1194, gva:HMPREF0424_0332, gva:HMPREF0424_1333